EMBL GEMs Vibrio ezurae NBRC 102218, a genome-scale metabolic model of Vibrio ezurae NBRC 102218: subsystems with one or two reactions
The model file names no subsystems; reactions are grouped by the subsystem or pathway that their identifiers have in BiGG, VMH, KEGG or MetaCyc, so a group may be only a fragment of its pathway.

1. 3-oxoadipyl-CoA thiolase, EC 2.3.1.174
   Coenzyme A + 3-Oxoadipyl-CoA -> Acetyl-CoA + Succinyl-CoA  (cytosol)
   Genes: WP_021712358.1
Subsystem: Benzoate degradation

1. 4-Aminobutyraldehyde:NAD+ oxidoreductase, EC 1.2.1.3
   4-Aminobutanal + H2O + Nicotinamide adenine dinucleotide phosphate -> 4-Aminobutanoate + 2 H+ + Nicotinamide adenine dinucleotide phosphate - reduced  (cytosol)
   Genes: WP_084621676.1
Subsystem: Urea cycle and metabolism of amino groups

1. Acetolactate decarboxylase, EC 4.1.1.5
   (S)-2-Acetolactate + H+ -> CO2 + R Acetoin  (cytosol)
Subsystem: Carbohydrate Metabolism

1. Acyl-CoA dehydrogenase (hexanoyl-CoA), EC 1.3.1.44
   H+ + Trans-Hex-2-enoyl-CoA + Nicotinamide adenine dinucleotide - reduced -> Hexanoyl-CoA (n-C6:0CoA) + Nicotinamide adenine dinucleotide  (cytosol)
   Genes: WP_021712039.1
Subsystem: Fatty Acid Degradation

1. Acyl Carrier Protein Synthase, EC 3.6.1.-
   Coenzyme A + H2O -> 2 H+ + Pantetheine 4'-phosphate + Adenosine 3',5'-bisphosphate  (cytosol)
   Genes: WP_021712905.1
Subsystem: Vitamins and Cofactor Biosynthesis

1. Phosphoribosylaminoimidazole carboxylase, EC 4.1.1.21
   5-amino-1-(5-phospho-D-ribosyl)imidazole + CO2 <-> 5-amino-1-(5-phospho-D-ribosyl)imidazole-4-carboxylate + H+  (cytosol)
   Genes: WP_021714833.1 and WP_021714834.1
Subsystem: IMP Biosynthesis

1. B alanine pyruvate aminotransferase, EC 2.6.1.18
   Beta-Alanine + Pyruvate <-> L-Alanine + Malonate semialdehyde  (cytosol)
Subsystem: beta-Alanine metabolism

1. L-arginine transport via ABC system, EC 3.6.3.21
   ATP [cytosol] + H2O [cytosol] + L-Arginine [extracellular space] -> ADP [cytosol] + L-Arginine [cytosol] + H+ [cytosol] + Phosphate [cytosol]
   Genes: WP_021712144.1 and WP_021712775.1 and WP_021712776.1 and WP_021712778.1
Subsystem: ATP-driven transport

1. Arginine/ornithine antiporter
   Ornithine [cytosol] + L-Arginine [extracellular space] <-> L-Arginine [cytosol] + Ornithine [extracellular space]
   Genes: WP_021713031.1
Subsystem: ARG transport

1. Betaine-aldehyde dehydrogenase, EC 1.2.1.8
   Betaine aldehyde + H2O + Nicotinamide adenine dinucleotide -> Glycine betaine + 2 H+ + Nicotinamide adenine dinucleotide - reduced  (cytosol)
Subsystem: Glycine, serine and threonine metabolism

1. Choline dehydrogenase, EC 1.1.1.1
   Choline + Nicotinamide adenine dinucleotide -> Betaine aldehyde + H+ + Nicotinamide adenine dinucleotide - reduced  (cytosol)
   Genes: WP_021713162.1 or WP_021714927.1
Subsystem: Other Amino Acid Metabolism

1. CHOLINE-SULFATASE-RXN, EC 3.1.6.6
   H2O + Choline sulfate -> Choline + H+ + Sulfate  (cytosol)
   Genes: WP_021714933.1
Subsystem: Alternate Carbon and Nitrogen source, Amines and Polyamines Metabolism

1. DCMP deaminase, EC 3.5.4.12
   DCMP + H+ + H2O <-> DUMP + Ammonium  (cytosol)
   Genes: WP_021713220.1
Subsystem: Pyrimidine metabolism

1. 2-dehydro-3-deoxy-D-gluconate transport via proton symport, reversible
   2-Dehydro-3-deoxy-D-gluconate [extracellular space] + H+ [extracellular space] <-> 2-Dehydro-3-deoxy-D-gluconate [cytosol] + H+ [cytosol]
   Genes: WP_021714657.1
Subsystem: Secondary transporters

1. DHORD3, EC 1.3.3.1
   (S)-Dihydroorotate + Menaquinone 6 <-> Orotate + Menaquinol 6  (cytosol)
Subsystem: UTP/CTP de novo Synthesis

1. GTP cyclohydrolase II
   GTP + 3 H2O -> Formate + 2 H+ + Diphosphate + 2 5 Diamino 6 hydroxy 4 5 phosphoribosylamino pyrimidine  (cytosol)
   Genes: WP_021712097.1 or WP_021712885.1
2. Diaminohydroxyphosphoribosylaminopyrimidine deaminase
   H+ + H2O + 2 5 Diamino 6 hydroxy 4 5 phosphoribosylamino pyrimidine -> 5-Amino-6-(5'-phosphoribosylamino)uracil + Ammonium  (cytosol)
Subsystem: Riboflavin metabolism

1. Fatty acid  CoA ligase  hexadecanoate, EC 6.2.1.3
   ATP + Coenzyme A + Hexadecanoate (n-C16:0) -> AMP + Palmitoyl-CoA (n-C16:0CoA) + Diphosphate  (cytosol)
   Genes: WP_021712451.1
Subsystem: Fatty acid activation

1. Formate Dehydrogenase(Ferredoxin dependent)
   CO2 + H+ + Ferredoxin (reduced form 4:2) -> Formate + Ferredoxin (oxidized form 4:2)  (cytosol)
   Genes: WP_021712957.1
Subsystem: Wood Ljungadhl Pathway

1. FmnRD dependent monooxygenase  methanesulfonate
   Methanesulfonate + O2 + Flavin mononucleotide reduced -> Formaldehyde + FMN + H+ + H2O + Sulfite  (cytosol)
Subsystem: Phosphate and sulfur

1. Flavodoxin reductase (NADPH)
   2 Flavodoxin semi oxidized + Nicotinamide adenine dinucleotide phosphate - reduced -> 2 Flavodoxin reduced + H+ + Nicotinamide adenine dinucleotide phosphate  (cytosol)
   Genes: (WP_021711981.1 and WP_021713091.1) or (WP_021713091.1 and WP_084621715.1)
Subsystem: Iron uptake and metabolism

1. FMN reductase  NADPH dependent
   FMN + H+ + Nicotinamide adenine dinucleotide phosphate - reduced -> Nicotinamide adenine dinucleotide phosphate + Flavin mononucleotide reduced  (cytosol)
   Genes: WP_040890563.1
Subsystem: Membrane bioenergetics

1. Ferredoxin---NADP+ reductase, EC 1.18.1.2
   H+ + Nicotinamide adenine dinucleotide phosphate + 2 Reduced ferredoxin <-> Nicotinamide adenine dinucleotide phosphate - reduced + 2 Oxidized ferredoxin  (cytosol)
Subsystem: Photosynthesis

1. Glycerol-3-phosphate dehydrogenase (FAD), EC 1.1.99.5
   Flavin adenine dinucleotide oxidized + Glycerol 3-phosphate -> Dihydroxyacetone phosphate + Flavin adenine dinucleotide reduced  (cytosol)
   Genes: WP_021713322.1
2. 3-oxoacid CoA-transferase (Succinyl-CoA: acetoacetate), EC 2.8.3.5
   Acetoacetate + Succinyl-CoA -> Acetoacetyl-CoA + Succinate  (cytosol)
   Genes: WP_021712353.1
Subsystem: Central Metabolism

1. Glyoxalate carboligase, EC 4.1.1.47
   2 Glyoxylate + H+ -> CO2 + 2 Hydroxy 3 oxopropanoate  (cytosol)
2. 2 hydroxy 3 oxopropionate reductase  NAD, EC 1.1.1, 1.1.1.60
   (R)-Glycerate + Nicotinamide adenine dinucleotide <-> H+ + Nicotinamide adenine dinucleotide - reduced + 2 Hydroxy 3 oxopropanoate  (cytosol)
   Genes: WP_021714480.1
Subsystem: Carbohydrates and related molecules

1. Glycolate oxidase, EC 1.1.3.15
   Glycolate + O2 -> Glyoxylate + Hydrogen peroxide  (cytosol)
   Genes: WP_021713172.1
2. Glyoxylate oxidase
   Glyoxylate + H2O + Nicotinamide adenine dinucleotide -> 2 H+ + Nicotinamide adenine dinucleotide - reduced + Oxalate  (cytosol)
   Genes: WP_084621676.1
Subsystem: Glyoxylate and dicarboxylate metabolism

1. Glyoxalase I; Ni-dependent, EC 4.4.1.5
   (R)-S-Lactoylglutathione <-> Reduced glutathione + Methylglyoxal  (cytosol)
   Genes: WP_021714921.1
Subsystem: Calvin cycle/Pentose phosphate pathway

1. 2-hydroxyhepta-2,4-diene-1,7-dioate isomerase
   2-Hydroxyhepta-2-4-dienedioate <-> 2-Oxohept-3-ene-1,7-dioate  (cytosol)
   Genes: WP_021713915.1
Subsystem: Tyrosine metabolism

1. B-ketoacyl synthetase (n-C14:0), EC 2.3.1.41
   Acetyl-CoA + 17 H+ + 6 Malonyl-CoA + 12 Nicotinamide adenine dinucleotide phosphate - reduced -> 6 CO2 + 7 Coenzyme A + 5 H2O + 12 Nicotinamide adenine dinucleotide phosphate + Tetradecanoate (n-C14:0)  (cytosol)
   Genes: WP_021713559.1 and WP_021714091.1
Subsystem: Lipids

1. B-ketoacyl synthetase (palmitate, n-C16:0), EC 2.3.1.85
   Acetyl-CoA + 20 H+ + 7 Malonyl-CoA + 14 Nicotinamide adenine dinucleotide phosphate - reduced -> 7 CO2 + 8 Coenzyme A + 6 H2O + Hexadecanoate (n-C16:0) + 14 Nicotinamide adenine dinucleotide phosphate  (cytosol)
   Genes: WP_021713559.1 and WP_021714091.1
Subsystem: Fatty acid elongation

1. LDH D1
   D-Lactate + Menaquinone 6 -> Pyruvate + Menaquinol 6  (cytosol)
   Genes: WP_021713172.1
Subsystem: Respiratory chain

1. 5-Methylcytosine aminohydrolase, EC 3.5.4.1
   H+ + H2O + 5-Methylcytosine <-> Ammonium + Thymine  (cytosol)
   Genes: WP_021712112.1
Subsystem: Nucleotide Metabolism

1. 2C-methyl-D-erythritol 2,4 cyclodiphosphate dehydratase
   2-C-methyl-D-erythritol 2,4-cyclodiphosphate + H+ -> 1-hydroxy-2-methyl-2-(E)-butenyl 4-diphosphate + H2O  (cytosol)
   Genes: WP_021712171.1
Subsystem: Polyprenyl Metabolism

1. Myo Inositol 1 phosphate synthase, EC 5.5.1.4
   D-Glucose 6-phosphate -> 1D-myo-Inositol 1-phosphate  (cytosol)
Subsystem: Inositol phosphate metabolism

1. Ammomnium proton dissociation
   H+ + Ammonia <-> Ammonium  (cytosol)
   Genes: none (spontaneous)
Subsystem: Other

1. Nucleoside-triphosphatase (ATP), EC 3.6.4.9
   ATP + H2O -> ADP + H+ + Phosphate  (cytosol)
   Genes: WP_021712179.1 or WP_021714569.1 or WP_021714938.1
2. ATP maintenance requirement, EC 3.6.1.15, 3.6.1.3, 3.6.1.5
   ATP + H2O -> ADP + H+ + Phosphate  (cytosol)
   Genes: none (spontaneous)
Subsystem: Biomass and maintenance functions

1. NTRARz
   Nitrate + Reduced thioredoxin -> H2O + Nitrite + Oxidized thioredoxin  (cytosol)
   Genes: WP_021714859.1
Subsystem: Nitrite metabolism

1. Polyphosphate kinase
   ATP + Diphosphate -> ADP + Inorganic triphosphate  (cytosol)
   Genes: WP_021714858.1
2. Polyphosphate kinase
   ATP + Phosphate -> ADP + Diphosphate  (cytosol)
   Genes: WP_021714858.1
Subsystem: Respiration

1. 3-phenylpropionate transport via proton symport, reversible
   H+ [extracellular space] + Phenylpropanoate [extracellular space] <-> H+ [cytosol] + Phenylpropanoate [cytosol]
   Genes: WP_021714617.1
Subsystem: Putative Transporters

1. Pyridoxine oxidase, EC 1.4.3.5
   O2 + Pyridoxine -> Hydrogen peroxide + Pyridoxal  (cytosol)
   Genes: WP_040890456.1
Subsystem: Vitamin B6 metabolism

1. Serine-pyruvate aminotransferase, EC 2.6.1.51
   Pyruvate + L-Serine <-> L-Alanine + Hydroxypyruvate  (cytosol)
   Genes: WP_021714320.1
Subsystem: Alanine, aspartate and glutamate metabolism

1. Succinate transport via ABC system
   ATP [cytosol] + H2O [cytosol] + Succinate [extracellular space] -> ADP [cytosol] + H+ [cytosol] + Phosphate [cytosol] + Succinate [cytosol]
   Genes: WP_021714077.1
Subsystem: SUCC transport

1. Succinate:fumarate antiporter
   Succinate [cytosol] + Fumarate [extracellular space] <-> Fumarate [cytosol] + Succinate [extracellular space]
   Genes: WP_021712579.1
Subsystem: FUM transport

1. Hydrogen peroxide reductase (thioredoxin), EC 1.11.1.16
   Hydrogen peroxide + Reduced thioredoxin -> 2 H2O + Oxidized thioredoxin  (cytosol)
   Genes: (WP_021712026.1 and WP_021713137.1) or (WP_021712026.1 and WP_021715098.1)
Subsystem: Cofactor and Prosthetic Group Metabolism

1. Thiaminase, EC 3.5.99.2
   H2O + Thiamin -> 4-Amino-5-hydroxymethyl-2-methylpyrimidine + 4-Methyl-5-(2-hydroxyethyl)-thiazole + H+  (cytosol)
   Genes: WP_021713718.1
Subsystem: Thiamine metabolism

1. Tryptophan transaminase, EC 2.6.1.27
   2-Oxoglutarate + L-Tryptophan <-> L-Glutamate + Indolepyruvate  (cytosol)
   Genes: WP_021712145.1 or WP_021714172.1
Subsystem: Tryptophan metabolism